MapMan bin: Phytohormone action > signalling peptides > NCRP (non-cysteine-rich-peptide) category > TDL-peptide activity > TDL-precursor polypeptide
Species: Dioscorea dumetorum
Database: MapMan bin assignment (PLAZA 5.0)
Identifier: 11.10.1.7.1
Parent bin: Phytohormone action > signalling peptides > NCRP (non-cysteine-rich-peptide) category > TDL-peptide activity

Genes assigned to this bin (2):
- DDU283G0015
- DDU469G0105
